Organism: Thermoplasmatales archaeon BRNA1, genome GCA_000350305.1 (Thermoplasmatota); 30 of 67 orthologous groups of one pathway present.

- DusA, tRNA-dihydrouridine synthase (COG0042; EC 1.3.1.91): TALC_00441 (AGI47444.1, 338 aa)
- MiaB, tRNA A37 methylthiotransferase MiaB (COG0621; EC 2.8.4.3): TALC_00384 (AGI47390.1, 410 aa)
- TsaC, tRNA A37 threonylcarbamoyladenosine synthetase subunit TsaC/SUA5/YrdC (COG0009; EC 2.7.7.87): TALC_00422 (AGI47426.1, 212 aa)
- TsaD, tRNA A37 threonylcarbamoyltransferase TsaD (COG0533; EC 2.3.1.234): TALC_01456 (AGI48432.1, 327 aa)
- TcdA, tRNA A37 threonylcarbamoyladenosine dehydratase (COG1179): TALC_00514 (AGI47514.1, 234 aa)
- Bud32, tRNA A37 threonylcarbamoyltransferase component Bud32 (COG3642): TALC_01363 (AGI48343.1, 211 aa)
- Pcc1, tRNA A37 threonylcarbamoyladenosine modification (KEOPS) complex,  Pcc1 subunit (COG2892): TALC_00323 (AGI47332.1, 79 aa)
- Trm11, tRNA G10 N-methylase Trm11 (COG1041; EC 2.1.1.214): TALC_00274 (AGI47284.1, 330 aa)
- QueC, 7-cyano-7-deazaguanine synthase (queuosine biosynthesis) (COG0603; EC 6.3.4.20): TALC_00449 (AGI47452.1, 227 aa)
- QueD, 6-pyruvoyl-tetrahydropterin synthase (COG0720; EC 4.1.2.50): TALC_00448 (AGI47451.1, 158 aa)
- QueE, 7-carboxy-7-deazaguanine synthase NrdG/QueE (COG0602; EC:4.3.99.3): TALC_00450 (AGI47453.1, 209 aa)
- CCA1, tRNA nucleotidyltransferase (CCA-adding enzyme) (COG1746; EC 2.7.7.72): TALC_00277 (AGI47287.1, 442 aa)
- Cgi121, tRNA threonylcarbamoyladenosine modification (KEOPS) complex,  Cgi121 subunit (COG1617): TALC_00597 (AGI47596.1, 155 aa)
- Gcd14, tRNA A58 N-methylase Trm61 (COG2519; EC 2.1.1.220): TALC_00149 (AGI47163.1, 255 aa)
- Pus10, tRNA U54 and U55 pseudouridine synthase Pus10 (COG1258; EC 5.4.99.25): TALC_01426 (AGI48403.1, 412 aa)
- SEN2, tRNA splicing endonuclease subunit SEN34 (COG1676; EC 4.6.1.16): TALC_00029 (AGI47044.1, 351 aa)
- RluF, tRNA(Tyr)-35 pseudouridylate synthase RluF (COG1187): TALC_00736 (AGI47733.1, 244 aa)
- Tgt, Queuine/archaeosine tRNA-ribosyltransferase (COG0343; EC 2.4.2.29): TALC_00617 (AGI47616.1, 646 aa)
- TiaS, tRNA(Ile2) C34 agmatinyltransferase TiaS (COG1571; EC 6.3.4.22): TALC_00205 (AGI47219.1, 316 aa), TALC_01575 (AGI48541.1, 436 aa)
- TilS, tRNA(Ile)-lysidine synthase TilS/MesJ or tRNA-C32 2-thiocytidine synthase TtcA (COG0037; EC 6.3.4.19;EC 2.8.1.-): TALC_00715 (AGI47712.1, 308 aa)
- Trm5, tRNA-G37 N-methylase Trm5 (COG2520; EC 2.1.1.228): TALC_00197 (AGI47211.1, 336 aa), TALC_01128 (AGI48117.1, 333 aa)
- Trm7, tRNA-C32/G34 (ribose-2'-O)-methylase Trm7 (COG0293; EC 2.1.1.205): TALC_01539 (AGI48507.1, 222 aa)
- TrmJ, tRNA-C32,U32 (ribose-2'-O)-methylase TrmJ or a related methyltransferase (COG0565; EC 2.1.1.200): TALC_00047 (AGI47062.1, 238 aa)
- TapT, tRNA-U47 aminocarboxypropyltransferase TapT (COG1187; EC:2.5.1.25): TALC_00736 (AGI47733.1, 244 aa)
- TrmY, tRNA pseudouridine-54 N-methylase (COG1901; EC 2.1.1.257): TALC_00917 (AGI47912.1, 198 aa)
- Trm1, tRNA-G26 N,N-dimethylase Trm1 (COG1867; EC 2.1.1.216): TALC_00687 (AGI47684.1, 372 aa)
- TruA, tRNA-U38,U39,U40 pseudouridine synthase TruA (COG0101; EC 5.4.99.12): TALC_01511 (AGI48482.1, 262 aa)
- TruB, tRNA-U55 pseudouridine synthase TruB (COG0130; EC 5.4.99.25): TALC_01309 (AGI48291.1, 503 aa)
- TruD, tRNA(Glu) U13 pseudouridine synthase TruD (COG0585; EC 5.4.99.27): TALC_01148 (AGI48137.1, 437 aa)
- Tyw1, Wyosine [tRNA(Phe)-imidazoG37] synthetase (COG0731; EC 4.1.3.44): TALC_00886 (AGI47881.1, 327 aa)
Not found in this genome: MiaA (COG0324), MiaE (COG4445), TsaB (COG1214), TsaE (COG0802), TrmB (COG0220), TrmD (COG0336), MnmA (COG0482), MnmC (COG4121), MnmE (COG0486), MnmG (COG0445), PcnB (COG0617), QueA (COG0809), QueFC (COG0780), QueG (COG1600), SelU (COG2603), SpoU (COG0566), TadA (COG0590), Tan1 (COG1818), Thg1 (COG4021), TmcA (COG1444), TmcAL (COG1323), Trl1 (COG5324), Trm4 (COG0144), TrmA (COG2265), TrmFO (COG1206), Dcm (COG0270), CmoB (COG0500), CmoM (COG2227), TrmK (COG2384), TrmL (COG0219), TrmN6 (COG4123), TrmO (COG1720), TrmR (COG4122), Trm10 (COG2419), Trm14 (COG0116), Tyw3 (COG1590),  (COG2117)

Pathway or system: tRNA modification.
